A KEGG organism pathway
Organism: Gallionella capsiferriformans (Prokaryotes > Bacteria > Betaproteobacteria > Gallionella)
Derived from the reference map by orthology, which does not show that the pathway is active here.

Reaction sequence 1 (genes listed for only part of it)
(1) GTP => 2,5-Diamino-6-(5-phospho-D-ribosylamino)pyrimidin-4(3H)-one. GTP + 4 H2O <=> Formate + 2,5-Diamino-6-(5-phospho-D-ribosylamino)pyrimidin-4(3H)-one + 2 Orthophosphate (R00425, EC 3.5.4.25). Catalysed by 3,4-dihydroxy 2-butanone 4-phosphate synthase / GTP cyclohydrolase II: Galf_2344.
(2) 2,5-Diamino-6-(5-phospho-D-ribosylamino)pyrimidin-4(3H)-one => 5-Amino-6-(5'-phosphoribosylamino)uracil. 2,5-Diamino-6-(5-phospho-D-ribosylamino)pyrimidin-4(3H)-one + H2O <=> 5-Amino-6-(5'-phosphoribosylamino)uracil + Ammonia (R03459, EC 3.5.4.26). Catalysed by diaminohydroxyphosphoribosylaminopyrimidine deaminase / 5-amino-6-(5-phosphoribosylamino)uracil reductase: Galf_2346.
(3) 5-Amino-6-(5'-phosphoribosylamino)uracil => 5-Amino-6-(5'-phospho-D-ribitylamino)uracil. 5-Amino-6-(5'-phospho-D-ribitylamino)uracil + NADP+ <=> 5-Amino-6-(5'-phosphoribosylamino)uracil + NADPH + H+ (R03458, EC 1.1.1.193). Catalysed by diaminohydroxyphosphoribosylaminopyrimidine deaminase / 5-amino-6-(5-phosphoribosylamino)uracil reductase: Galf_2346.
(4) 5-Amino-6-(5'-phospho-D-ribitylamino)uracil => 5-Amino-6-(1-D-ribitylamino)uracil. Reaction R07280. No gene is listed for this step.
(5) New starting compound: D-Ribulose 5-phosphate => L-3,4-Dihydroxybutan-2-one 4-phosphate. D-Ribulose 5-phosphate <=> L-3,4-Dihydroxybutan-2-one 4-phosphate + Formate (R07281, EC 4.1.99.12). Catalysed by 3,4-dihydroxy 2-butanone 4-phosphate synthase / GTP cyclohydrolase II: Galf_2344.
(6) 5-Amino-6-(1-D-ribitylamino)uracil + L-3,4-Dihydroxybutan-2-one 4-phosphate => 6,7-Dimethyl-8-(D-ribityl)lumazine. 5-Amino-6-(1-D-ribitylamino)uracil + L-3,4-Dihydroxybutan-2-one 4-phosphate <=> 6,7-Dimethyl-8-(D-ribityl)lumazine + 2 H2O + Orthophosphate (R04457, EC 2.5.1.78). Catalysed by 6,7-dimethyl-8-ribityllumazine synthase: Galf_2343.
(7) 6,7-Dimethyl-8-(D-ribityl)lumazine => Riboflavin. 2 6,7-Dimethyl-8-(D-ribityl)lumazine <=> Riboflavin + 5-Amino-6-(1-D-ribitylamino)uracil (R00066, EC 2.5.1.9). Catalysed by riboflavin synthase: Galf_2345.
(8) Riboflavin => FMN. ATP + Riboflavin <=> ADP + FMN (R00549, EC 2.7.1.26). Catalysed by riboflavin kinase / FMN adenylyltransferase: Galf_2053.
(9) FMN => FAD. ATP + FMN <=> Diphosphate + FAD (R00161, EC 2.7.7.2). Catalysed by riboflavin kinase / FMN adenylyltransferase: Galf_2053.

Further reactions
* Dimethylallyl phosphate + Reduced FMN => Prenylated FMNH2. Dimethylallyl phosphate + Reduced FMN <=> Prenylated FMNH2 + Orthophosphate (R11225, EC 2.5.1.129). Catalysed by flavin prenyltransferase: Galf_0287.
* Dimethylallyl diphosphate => Dimethylallyl phosphate. Dimethylallyl diphosphate + H2O <=> Dimethylallyl phosphate + Orthophosphate (R12896, EC 3.6.1.-). Catalysed by ADP-ribose diphosphatase: Galf_2122.

This pathway is Riboflavin metabolism - Gallionella capsiferriformans.
KEGG pathway gca00740
Class: Metabolism > Metabolism of cofactors and vitamins
